Predicted complex BUD13-DHX16-GPKOW
Organism: Homo sapiens
Complex Portal accession: CPX-15114

Components:
DHX16 (Pre-mRNA-splicing factor ATP-dependent RNA helicase DHX16, UniProt O60231)
GPKOW (G-patch domain and KOW motifs-containing protein, UniProt Q92917)
BUD13 (BUD13 homolog, UniProt Q9BRD0)

hu.MAP: huMAP3_01686.1
Evidence: machine learning method evidence used in automatic assertion (ECO:0008004)